Organism: Brassica rapa ssp. Pekinensis
Source: ChinesecabbageCyc enzyme list, placed on PMN pathways by enzyme name (computationally predicted pathway/genome database)

Reaction steps:
1. α-linolenate + NADPH + dioxygen + H+ => (9Z,12Z)-15,16-epoxyoctadeca-9,12-dienoate + NADP+ + H2O (EC 1.14.13)
   enzyme: linolenate epoxidase, encoded by BRAA03G031710.3.5C, BRAA10G031680.3.5C, BRAA09G063140.3.5C, BRAA01G031650.3.5C, BRAA08G032090.3.5C, BRAA03G001720.3.5C
2. (9Z,12Z)-15,16-epoxyoctadeca-9,12-dienoate + H2O => (9Z,12Z)-15,16-dihydroxyoctadeca-9,12-dienoate (EC 3.3.2.10)
   no enzyme is linked to this step in the database
3. α-linolenate + dioxygen + NADPH + H+ => (12Z,15Z)-9,10-epoxyoctadeca-12,15-dienoate + NADP+ + H2O (EC 1.14.13)
   enzyme: linolenate epoxidase, encoded by BRAA03G031710.3.5C, BRAA10G031680.3.5C, BRAA09G063140.3.5C, BRAA01G031650.3.5C, BRAA08G032090.3.5C, BRAA03G001720.3.5C
4. (12Z,15Z)-9,10-epoxyoctadeca-12,15-dienoate + H2O => (12Z,15Z)-9,10-dihydroxyoctadeca-12,15-dienoate (EC 3.3.2.10)
   no enzyme is linked to this step in the database
5. α-linolenate + dioxygen + NADPH + H+ => (9Z,15Z)-12,13-epoxy-octadeca-9,15-dienoate + NADP+ + H2O (EC 1.14.13)
   enzyme: linolenate epoxidase, encoded by BRAA03G031710.3.5C, BRAA10G031680.3.5C, BRAA09G063140.3.5C, BRAA01G031650.3.5C, BRAA08G032090.3.5C, BRAA03G001720.3.5C
6. (9Z,15Z)-12,13-epoxy-octadeca-9,15-dienoate + H2O => (9Z,15Z)-12,13-dihydroxyoctadeca-9,15-dienoate (EC 3.3.2.10)
   no enzyme is linked to this step in the database
7. a [glycerolipid]-linoleate + 2 ferrocytochrome b5 + dioxygen + 2 H+ => a [glycerolipid]-vernolate + 2 ferricytochrome b5 + H2O (EC 1.14.18)
   enzyme: linoleate 12-epoxygenase, encoded by BRAA03G031710.3.5C, BRAA10G031680.3.5C, BRAA09G063140.3.5C, BRAA01G031650.3.5C, BRAA08G032090.3.5C, BRAA03G001720.3.5C
8. vernolate + NADPH + dioxygen + H+ => 9,10-12,13-diepoxyoctadecanoate + NADP+ + H2O (EC 1.14.13)
   enzyme: vernolate expoxidase, encoded by BRAA03G031710.3.5C, BRAA10G031680.3.5C, BRAA09G063140.3.5C, BRAA01G031650.3.5C, BRAA08G032090.3.5C, BRAA03G001720.3.5C
9. vernolate + H2O => (9Z)-12,13-dihydroxyoctadeca-9-enoate (EC 3.3.2.10)
   no enzyme is linked to this step in the database
10. (9Z)-12,13-dihydroxyoctadeca-9-enoate + dioxygen + NADPH + H+ => (9Z)-12,13,17-trihydroxyoctadeca-9-enoate + NADP+ + H2O (EC 1.14.13)
   no enzyme is linked to this step in the database
11. oleate + NADPH + dioxygen + H+ => 9,10-epoxystearate + NADP+ + H2O (EC 1.14.13)
   enzyme: oleate epoxidase, encoded by BRAA03G031710.3.5C, BRAA10G031680.3.5C, BRAA09G063140.3.5C, BRAA01G031650.3.5C, BRAA08G032090.3.5C, BRAA03G001720.3.5C

Genes (6): BRAA03G031710.3.5C, BRAA10G031680.3.5C, BRAA09G063140.3.5C, BRAA01G031650.3.5C, BRAA08G032090.3.5C, BRAA03G001720.3.5C

This is the pathway poly-hydroxy fatty acids biosynthesis

Identifier: PWY-6710
Synonyms: free fatty acid epoxidation via a P450
Pathway class: Hydroxylated Fatty Acid Biosynthesis
Linked pathways: 9,10-epoxystearate -> cutin biosynthesis
Evidence in the reference record: experimental
References: PMID 19120447

Summary (from the reference record of this pathway):
An Arabidopsis cytochrome P450, CYP77A4, was shown to catalyze expoxidation of free fatty acids, the first one of its kind characterized in plants [PMID 19120447]. The epoxides can be further metabolized by epoxide hydrolases and fatty acid hydroxylases to diols and poly-hydroxy fatty acids. Some of the derived metabolites are cutin monomers, i.e. 18-hydroxy-9,10-epoxystearate (see cutin biosynthesis), some others have antifungal properties possibly involved in plant defense, i.e. 12,13,17-trihydroxyoctadeca-9-enoate.
